Basal transcription factors - Platalea leucorodia (Eurasian spoonbill)
KEGG pathway plec03022
Organism: Platalea leucorodia (Eurasian spoonbill) (Eukaryotes > Animals > Birds > Pelecaniformes)
Genes are placed on KEGG's reference pathway by orthology. The organism may not use every step.
Only part of this genome's gene assignments is listed here.
Class: Genetic Information Processing > Transcription

Genes:
- TAF5L (309587873): transcription initiation factor TFIID subunit 5 [K03130]
- TAF5 (309589766): transcription initiation factor TFIID subunit 5 [K03130]
- GTF2H2 (309602620): transcription initiation factor TFIIH subunit 2 [K03142]
